Protein modification > ADP-ribosylation > protein ADP-ribosyltransferase (PARP)
Carpinus fangiana, MapMan bin assignment (PLAZA 5.0)

Identifier: 18.5.1
Parent bin: Protein modification > ADP-ribosylation

Genes assigned to this bin (2):
- Cfa002395
- Cfa024806
